Lipopolysaccharide Biosynthesis / Recycling in Millionella massiliensis Marseille P3215
Subsystem of EMBL GEMs Millionella massiliensis Marseille P3215, a genome-scale metabolic model of Millionella massiliensis Marseille P3215. It holds 21 reactions and 14 genes.
The model file names no subsystems; reactions are grouped by the subsystem or pathway that their identifiers have in BiGG, VMH, KEGG or MetaCyc, so a group may be only a fragment of its pathway.

1. 3-deoxy -D-manno-octulosonic -acid 8-phosphate synthase, EC 2.5.1.55
   D-Arabinose 5-phosphate + H2O + Phosphoenolpyruvate -> 3-Deoxy-D-manno-octulosonate 8-phosphate + Phosphate  (cytosol)
   Genes: WP_083377734.1

2. 3-deoxy-manno-octulosonate-8-phosphatase, EC 3.1.3.45
   H2O + 3-Deoxy-D-manno-octulosonate 8-phosphate -> 3-Deoxy-D-manno-2-octulosonate + Phosphate  (cytosol)
   Genes: WP_071135440.1

3. 3-deoxy-manno-octulosonate cytidylyltransferase, EC 2.7.7.38
   CTP + 3-Deoxy-D-manno-2-octulosonate -> CMP-3-deoxy-D-manno-octulosonate + Diphosphate  (cytosol)
   Genes: WP_071134227.1

4. 3-deoxy-D-manno-octulosonic acid transferase, EC 2.4.99.12
   CMP-3-deoxy-D-manno-octulosonate + 2,3,2'3'-Tetrakis(beta-hydroxymyristoyl)-D-glucosaminyl-1,6-beta-D-glucosamine 1,4'-bisphosphate -> CMP + H+ + KDO-lipid IV(A)  (cytosol)
   Genes: WP_071134852.1

5. 3-deoxy-D-manno-octulosonic acid transferase, EC 2.4.99.13
   CMP-3-deoxy-D-manno-octulosonate + KDO-lipid IV(A) -> CMP + H+ + KDO(2)-lipid IV(A)  (cytosol)
   Genes: WP_071134852.1

6. Endotoxin Synthesis (lauroyl transferase), EC 2.3.1.241
   Dodecanoyl-ACP (n-C12:0ACP) + KDO(2)-lipid IV(A) -> Acyl carrier protein + KDO(2)-lipid IV(A) with laurate  (cytosol)

7. UDP-N-acetylglucosamine acyltransferase, EC 2.3.1.129
   (R)-3-Hydroxytetradecanoyl-[acyl-carrier protein] + UDP-N-acetyl-D-glucosamine <-> Acyl carrier protein + UDP-3-O-(3-hydroxytetradecanoyl)-N-acetylglucosamine  (cytosol)
   Genes: WP_071135094.1 or (WP_071134841.1 and WP_071135094.1)

8. UDP-3-O-acetylglucosamine deacetylase, EC 3.5.1.108
   H2O + UDP-3-O-(3-hydroxytetradecanoyl)-N-acetylglucosamine -> Acetate + UDP-3-O-(3-hydroxytetradecanoyl)-D-glucosamine  (cytosol)
   Genes: WP_071135093.1

9. UDP-3-O-(3-hydroxymyristoyl)glucosamine acyltransferase, EC 2.3.1.191
   (R)-3-Hydroxytetradecanoyl-[acyl-carrier protein] + UDP-3-O-(3-hydroxytetradecanoyl)-D-glucosamine -> Acyl carrier protein + H+ + UDP-2,3-bis(3-hydroxytetradecanoyl)glucosamine  (cytosol)
   Genes: WP_071134299.1

10. Lipid A disaccaride synthase, EC 2.4.1.182
   2,3-Bis(3-hydroxytetradecanoyl)-beta-D-glucosaminyl 1-phosphate + UDP-2,3-bis(3-hydroxytetradecanoyl)glucosamine -> H+ + Lipid A Disaccharide + UDP  (cytosol)
   Genes: WP_071133926.1

11. Tetraacyldisaccharide 4'kinase, EC 2.7.1.130
   ATP + Lipid A Disaccharide -> ADP + H+ + 2,3,2'3'-Tetrakis(beta-hydroxymyristoyl)-D-glucosaminyl-1,6-beta-D-glucosamine 1,4'-bisphosphate  (cytosol)
   Genes: WP_071135575.1

12. UDP-sugar hydrolase, EC 3.6.1.54
   H2O + UDP-2,3-bis(3-hydroxytetradecanoyl)glucosamine -> 2 H+ + 2,3-Bis(3-hydroxytetradecanoyl)-beta-D-glucosaminyl 1-phosphate + UMP  (cytosol)
   Genes: WP_071135584.1

13. Endotoxin Synthesis (myristoyl transferase), EC 2.3.1.243
   KDO(2)-lipid IV(A) with laurate + Myristoyl-ACP (n-C14:0ACP) -> Acyl carrier protein + KDO(2)-lipid (A)  (cytosol)

14. Lipid A transport via ABC system (periplasm)
   ATP [cytosol] + H2O [cytosol] + KDO(2)-lipid (A) [cytosol] -> ADP [cytosol] + H+ [cytosol] + Phosphate [cytosol] + KDO(2)-lipid (A) [periplasm]
   Genes: WP_071135017.1 or WP_083377518.1

15. Phosphoethanolamine transferase (c-C16:1)
   KDO(2)-lipid (A) + Phosphatidylethanolamine (dihexadec-9enoyl, n-C16:1) -> 1,2-Diacyl-sn-glycerol (dihexadec-9-enoyl, n-C16:1) + Phosphoethanolamine KDO(2)-lipid (A)  (periplasm)
   Genes: WP_071134706.1

16. Phosphoethanolamine lipid A transport via vector (periplasm to extracellular)
   Phosphoethanolamine KDO(2)-lipid (A) [periplasm] -> Phosphoethanolamine KDO(2)-lipid (A) [extracellular space]

17. Phosphoethanolamine transferase (c-C16:1)
   KDO(2)-lipid (A) + Phosphatidylethanolamine (dioctadec-11-enoyl, n-C18:1) -> 1,2-Diacyl-sn-glycerol (dioctadec-11-enoyl, n-C18:1) + Phosphoethanolamine KDO(2)-lipid (A)  (periplasm)
   Genes: WP_071134706.1

18. Galactosyltransferase LPS O antigen biosynthesis
   Undecaprenyl phosphate + UDPgalactose -> UMP + Undecaprenyl-diphosphate-galactose  (cytosol)

19. Rhamnosyl transferase LPS O antigen biosynthesis
   DTDP-L-rhamnose + Undecaprenyl-diphosphate-galactose -> DTDP + H+ + Undecaprenyl-diphosphate-galactose-rhamnose  (cytosol)

20. Mannosyl transferase LPS O antigen biosynthesis
   GDP-D-mannose + Undecaprenyl-diphosphate-galactose-rhamnose -> GDP + H+ + Undecaprenyl-diphosphate-galactose-rhamnose-mannose  (cytosol)

21. Abequosyl transferase LPS O antigen biosynthesis
   Undecaprenyl-diphosphate-galactose-rhamnose-mannose + CDP-abequose -> CDP + H+ + Undecaprenyl diphosphate galactose-rhamnose-mannose-abequose  (cytosol)

Genes: WP_071134227.1, WP_071135440.1, WP_083377734.1, WP_071135017.1, WP_083377518.1, WP_071133926.1, WP_071134852.1, WP_071134706.1, WP_071135575.1, WP_071134299.1, WP_071135094.1, WP_071134841.1, WP_071135093.1, WP_071135584.1